Organism: Afipia clevelandensis ATCC 49720. Proteins placed by automatic annotation (unreviewed entries).

Sub-pathway: 7,8-dihydroneopterin triphosphate from GTP
Step 1 of 1: GTP cyclohydrolase I (EC 3.5.4.16). Genes: folE (HMPREF9696_01499, K8PHJ8)
  GTP + H2O = 7,8-dihydroneopterin 3'-triphosphate + formate + H(+) [RHEA:17473]

Pathway: 7,8-dihydroneopterin triphosphate biosynthesis (cofactor biosynthesis) in Afipia clevelandensis ATCC 49720.
